# Carbon fixation pathways in prokaryotes - Paenibacillus kyungheensis
KEGG pathway pka00720
Organism: Paenibacillus kyungheensis (Prokaryotes > Bacteria > Bacilli > Paenibacillus)
Genes are placed on KEGG's reference pathway by orthology. The organism may not use every step.
Only part of this genome's gene assignments is listed here.
Class: Metabolism > Energy metabolism

Carbon fixation is an important pathway for autotrophs living in various environments. Plants and cyanobacteria fix CO2 as organic compounds using solar energy mainly by the reductive pentose phosphate cycle (also called Calvin cycle, Calvin-Benson cycle, or Calvin-Benson-Bassham cycle). There are, at least, five additional carbon fixation pathways known to exist in autotrophic bacteria and archaea, which differ in reducing compounds, energy source, and oxygen sensitivity of enzymes. (i) The reductive citric acid cycle (Arnon-Buchanan cycle) is found in microaerophiles and anaerobes, such as green sulfur bacteria. In one complete turn of this cycle, four molecules of CO2 are fixed by the enzymes that are sensitive to oxygen, resulting in the production of one molecule of oxaloacetate, which is itself an intermediate of the cycle. (ii) The reductive acetyl-CoA pathway (Wood-Ljungdahl pathway) is found in strictly anaerobic bacteria and archaea (Proteobacteria, Planctomycetes, Spirochaetes, and Euryarchaeota), some of which are methane-forming. A bifunctional enzyme, carbon monoxide dehydrogenase/acetyl-CoA synthase, catalyzes the reactions from CO2 to CO and from CO2 to a methyl group, and then to generate acetyl-CoA. (iii) The 3-hydroxypropionate bicycle is found in some green non-sulphur bacteria of the family Chloroflexaceae. In one complete turn of this bicycle, three molecules of bicarbonate are converted into one molecule of pyruvate. In addition, this bicycle provides the secondary benefit of useful intermediates for biosynthesis: acetyl-CoA, glyoxylate, and succinyl-CoA. (iv) The hydroxypropionate-hydroxybutyrate cycle is found in aerobic Crenarchaeota, Acidianus, Metallosphaera, and Sulfolobales. Some of the intermediates and the carboxylation reactions are the same as in the 3-hydroxypropionate bicycle. One complete turn of this cycle generates two molecules of acetyl-CoA, one of which is reutilized in the the cycle and the other is removed for cell material biosynthesis. (v) The dicarboxylate-hydroxybutyrate cycle was named after its intermediates: succinate (a kind of dicarboxylate) and hydroxybutyrate. This cycle has been found only in Ignicoccus hospitals, a strictly anaerobic hyperthermophilic archaea. Recent genome study suggests that this cycle may exist in Desulfurococcales (to which Ignicoccus belongs) and Thermoproteales (a taxon close to the origin of archaea). The first half of the cycle, from acetyl-CoA to succinate-CoA, corresponds to the reductive citric acid cycle and the latter half of the cycle, from succinate-CoA to two molecules of acetyl-CoA, corresponds to the hydroxypropionate-hydroxybutyrate cycle.

Phosphate acetyltransferase-acetate kinase pathway, acetyl-CoA => acetate (module M00579, complete in this genome)
Step 1: Acetyl-CoA <=> Acetyl phosphate. Acetyl-CoA + Orthophosphate <=> CoA + Acetyl phosphate (R00230, EC 2.3.1.8). Catalysed by putative phosphotransacetylase: PQ456_09120.
Step 2: Acetyl phosphate <=> Acetate. ATP + Acetate <=> ADP + Acetyl phosphate (R00315, EC 2.7.2.1). Catalysed by acetate kinase: PQ456_13880.

Reductive citrate cycle (Arnon-Buchanan cycle) (module M00173, partly present)
Step 1: Acetyl-CoA => Pyruvate. Reaction R01196 or R10866.
Step 2: Pyruvate => Phosphoenolpyruvate. Reaction R00199 or R00206.
Step 3: Phosphoenolpyruvate => Oxaloacetate. Orthophosphate + Oxaloacetate <=> H2O + Phosphoenolpyruvate + CO2 (R00345, EC 4.1.1.31). Catalysed by phosphoenolpyruvate carboxylase: ppc (PQ456_18970).
Step 4: Oxaloacetate => (S)-Malate. (S)-Malate + NAD+ <=> Oxaloacetate + NADH + H+ (R00342, EC 1.1.1.37). Catalysed by malate dehydrogenase: mdh (PQ456_07310).
Step 5: (S)-Malate <=> Fumarate. (S)-Malate <=> Fumarate + H2O (R01082, EC 4.2.1.2). Catalysed by fumarate hydratase, class II: fumC (PQ456_08270).
Step 6: Fumarate <=> Succinate. Quinone + Succinate <=> Hydroquinone + Fumarate (R02164, EC 1.3.5.1). Catalysed by succinate dehydrogenase flavoprotein subunit: sdhA (PQ456_17815); succinate dehydrogenase iron-sulfur subunit: sdhB (PQ456_17810).
Step 7: Succinate => Succinyl-CoA. ATP + Succinate + CoA <=> ADP + Orthophosphate + Succinyl-CoA (R00405, EC 6.2.1.5). Catalysed by succinyl-CoA synthetase alpha subunit: sucD (PQ456_08695); succinyl-CoA synthetase beta subunit: sucC (PQ456_08690).
Step 8: Succinyl-CoA => 2-Oxoglutarate. Reaction R01197.
Step 9: 2-Oxoglutarate => Isocitrate. Isocitrate + NADP+ <=> 2-Oxoglutarate + CO2 + NADPH + H+ (R00267, EC 1.1.1.42). Catalysed by isocitrate dehydrogenase: icd (PQ456_07305).
Step 10: Isocitrate => cis-Aconitate. Isocitrate <=> cis-Aconitate + H2O (R01900, EC 4.2.1.3). Catalysed by aconitate hydratase: acnA (PQ456_02895).
Step 11: cis-Aconitate => Citrate. Citrate <=> cis-Aconitate + H2O (R01325, EC 4.2.1.3). Catalysed by aconitate hydratase: acnA.
Step 12: Citrate => (3S)-Citryl-CoA. Reaction R01322.
Step 13: (3S)-Citryl-CoA => Oxaloacetate + Acetyl-CoA. Reaction R00354.

Further reactions
  Acetyl-CoA => Malonyl-CoA. ATP + Acetyl-CoA + HCO3- <=> ADP + Orthophosphate + Malonyl-CoA (R00742, EC 6.4.1.2). Catalysed by acetyl-CoA carboxylase, biotin carboxylase subunit: accC (PQ456_14585); acetyl-CoA carboxylase carboxyl transferase subunit alpha: PQ456_07275; acetyl-CoA carboxylase carboxyl transferase subunit beta: accD (PQ456_07270); acetyl-CoA carboxylase biotin carboxyl carrier protein: accB (PQ456_14590).
  10-Formyltetrahydrofolate => 5,10-Methenyltetrahydrofolate. 5,10-Methenyltetrahydrofolate + H2O <=> 10-Formyltetrahydrofolate + H+ (R01655, EC 3.5.4.9). Catalysed by methylenetetrahydrofolate dehydrogenase (NADP+) / methenyltetrahydrofolate cyclohydrolase: folD (PQ456_14560).
  5,10-Methenyltetrahydrofolate => 5,10-Methylenetetrahydrofolate. 5,10-Methylenetetrahydrofolate + NADP+ <=> 5,10-Methenyltetrahydrofolate + NADPH (R01220, EC 1.5.1.5). Catalysed by methylenetetrahydrofolate dehydrogenase (NADP+) / methenyltetrahydrofolate cyclohydrolase: folD.
  Acetate => Acetyl-CoA. ATP + Acetate + CoA <=> AMP + Diphosphate + Acetyl-CoA (R00235, EC 6.2.1.1). Catalysed by acetyl-CoA synthetase: acsA (PQ456_09965), PQ456_10800.

Modules complete in this genome
  Phosphate acetyltransferase-acetate kinase pathway, acetyl-CoA => acetate (M00579)
